RNA biosynthesis > DNA-dependent RNA polymerase complexes > RNA polymerase IV complex > subunit NRPD4
Arabidopsis thaliana, MapMan bin assignment (MapMan store resource 532)

Identifier: 15.1.4.4
Parent bin: RNA biosynthesis > DNA-dependent RNA polymerase complexes > RNA polymerase IV complex

Genes assigned to this bin (1):
- NRPD4 (RNA polymerase II, Rpb4, core protein)
